D-ribose degradation in Bursaphelenchus okinawaensis

Class: Carbohydrate metabolism. Proteins placed by automatic annotation (unreviewed entries).

Sub-pathway: D-ribose 5-phosphate from beta-D-ribopyranose
Step 2 of 2: ribokinase (EC 2.7.1.15). Genes: BOKJ2_LOCUS13427 (A0A811LQM4)
  D-ribose + ATP = D-ribose 5-phosphate + ADP + H(+) [RHEA:13697]
